# Cell cycle organisation > mitosis and meiosis > meiotic recombination > meiotic double strand break initiation

Organism: Hordeum vulgare
Source: MapMan bin assignment (PLAZA 5.0)

Cell cycle organisation > mitosis and meiosis > meiotic recombination > meiotic double strand break initiation > meiotic topoisomerase-VI complex (5):
- Horvu_MOREX_7H01G401300
- Horvu_MOREX_7H01G727300
- Horvu_MOREX_5H01G568200
- Horvu_MOREX_6H01G141500
- Horvu_MOREX_7H01G569900

Cell cycle organisation > mitosis and meiosis > meiotic recombination > meiotic double strand break initiation > accessory protein (PRD1/MEI1) (1):
Horvu_MOREX_2H01G401200

Cell cycle organisation > mitosis and meiosis > meiotic recombination > meiotic double strand break initiation > accessory protein (PRD2/MEI4) (1):
Horvu_MOREX_7H01G353300

Cell cycle organisation > mitosis and meiosis > meiotic recombination > meiotic double strand break initiation > accessory protein (PRD3/PAIR1) (2):
Horvu_MOREX_2H01G469600, Horvu_MOREX_4H01G523000

Cell cycle organisation > mitosis and meiosis > meiotic recombination > meiotic double strand break initiation > accessory protein (DFO) (1):
- Horvu_MOREX_5H01G261300

Identifier: 13.3.5.2
Parent bin: Cell cycle organisation > mitosis and meiosis > meiotic recombination
Child terms with annotated genes: Cell cycle organisation > mitosis and meiosis > meiotic recombination > meiotic double strand break initiation > meiotic topoisomerase-VI complex (5); Cell cycle organisation > mitosis and meiosis > meiotic recombination > meiotic double strand break initiation > accessory protein (PRD1/MEI1) (1); Cell cycle organisation > mitosis and meiosis > meiotic recombination > meiotic double strand break initiation > accessory protein (PRD2/MEI4) (1); Cell cycle organisation > mitosis and meiosis > meiotic recombination > meiotic double strand break initiation > accessory protein (PRD3/PAIR1) (2); Cell cycle organisation > mitosis and meiosis > meiotic recombination > meiotic double strand break initiation > accessory protein (DFO) (1)
